Organism: Sus scrofa

Inferred computationally, by protein orthology, from the curated human pathway; names of forms and residue numbers follow that pathway's proteins.

Steps (the source gives no order):

Step 1. CDK4 inhibitors bind CDK4
Inputs: CDK4 inhibitors + p-T172-CDK4:CCND
Outputs: p-T172-CDK4:CCND:CDK4 inhibitors
Takes place in: nucleoplasm
Where:
  CDK4 inhibitors = any of CDK4 inhibitors (CCND1), CDK4 inhibitors (CCND2), CDK4 inhibitors (CCND3)
  CDK4 inhibitors (CCND1) = any of LY2835219, alvocidib, fascaplysin, G1T38, PD-0332991, R547, RGB-286638, LEE011, P276-00, RO0505124, RO0506220, G1T28, P1446A, SHR6390, K00024, ebvaciclib, milciclib
  LY2835219 = abemaciclib [Guide to Pharmacology:7382]
  alvocidib = alvocidib [Guide to Pharmacology:5680]
  fascaplysin = fascaplysin [Guide to Pharmacology:5969]
  G1T38 = lerociclib [Guide to Pharmacology:10313]
  PD-0332991 = palbociclib [Guide to Pharmacology:7380]
  R547 = R547 [Guide to Pharmacology:5707]
  RGB-286638 = RGB-286638 [Guide to Pharmacology:7744]
  LEE011 = ribociclib [Guide to Pharmacology:7383]
  P276-00 = riviciclib [Guide to Pharmacology:7934]
  RO0505124 = Ro-0505124 [Guide to Pharmacology:8203]
  RO0506220 = Ro-0506220 [PubChem Compound:9933545]
  G1T28 = trilaciclib [Guide to Pharmacology:9626]
  P1446A = voruciclib [Guide to Pharmacology:9923]
  SHR6390 = dalpiciclib [Guide to Pharmacology:11189]
  K00024 = Cdk4 inhibitor [Guide to Pharmacology:5950]
  ebvaciclib = PF-06873600 [Guide to Pharmacology:10426]
  milciclib = milciclib [Guide to Pharmacology:7938]
  CDK4 inhibitors (CCND2) = any of LY2835219, SHR6390, PD-0332991
  CDK4 inhibitors (CCND3) = any of LY2835219, SCH727965, PD-0332991, LEE011, SHR6390
  SCH727965 = dinaciclib [Guide to Pharmacology:7379]
  p-T172-CDK4:CCND = any of p-T172-CDK4:CCND1, p-T172-CDK4:CCND2, p-T172-CDK4:CCND3
  p-T172-CDK4:CCND1 = complex of CCND1, p-T172-CDK4
  p-T172-CDK4: with O-phospho-L-threonine at 172
  p-T172-CDK4:CCND2 = complex of CCND2, p-T172-CDK4
  p-T172-CDK4:CCND3 = complex of CCND3, p-T172-CDK4
  p-T172-CDK4:CCND:CDK4 inhibitors = any of p-T172-CDK4:CCND1:CDK4 inhibitors (CCND1), p-T172-CDK4:CCND2:CDK4 inhibitors (CCND2), p-T172-CDK4:CCND3:CDK4 inhibitors (CCND3)
  p-T172-CDK4:CCND1:CDK4 inhibitors (CCND1) = complex of CDK4 inhibitors (CCND1), p-T172-CDK4:CCND1
  p-T172-CDK4:CCND2:CDK4 inhibitors (CCND2) = complex of CDK4 inhibitors (CCND2), p-T172-CDK4:CCND2
  p-T172-CDK4:CCND3:CDK4 inhibitors (CCND3) = complex of p-T172-CDK4:CCND3, CDK4 inhibitors (CCND3)
PMID: 23807770, 17363486, 10973815, 17121911, 26826116, 24919854, 30724426, 26606677, 8674031, 31831640, 25486476, 28578693, 30234987, 28418845, 27496135, 12747775, 34110834, 33068248, 15542782, 16476733, 29269870, 27146121
Follows, from another pathway: CDK4/6:CCND complexes are activated by T-loop phosphorylation of CDK4/6

Step 2. CDK6 inhibitors bind CDK6
Inputs: p-T177-CDK6:CCND + CDK6 inhibitors
Outputs: p-T177-CDK6:CCND:CDK6 inhibitors
Takes place in: nucleoplasm
Where:
  p-T177-CDK6:CCND = any of p-T177-CDK6:CCND1, p-T177-CDK6:CCND2, p-T177-CDK6:CCND3
  p-T177-CDK6:CCND1 = complex of CCND1, p-T177-CDK6
  p-T177-CDK6: with O-phospho-L-threonine at 177
  p-T177-CDK6:CCND2 = complex of CCND2, p-T177-CDK6
  p-T177-CDK6:CCND3 = complex of CCND3, p-T177-CDK6
  CDK6 inhibitors = any of CDK6 inhibitors (CCND1), CDK6 inhibitors (CCND2), CDK6 inhibitors (CCND3)
  CDK6 inhibitors (CCND1) = any of LY2835219, SCH727965, fascaplysin, PD-0332991, LEE011, P1446A, SHR6390, ebvaciclib
  CDK6 inhibitors (CCND2) = any of PD-0332991, LY2835219, SHR6390
  CDK6 inhibitors (CCND3) = any of G1T38, G1T28, SHR6390, PD-0332991, P276-00, LEE011
  p-T177-CDK6:CCND:CDK6 inhibitors = any of p-T177-CDK6:CCND1:CDK6 inhibitors (CCND1), p-T177-CDK6:CCND2:CDK6 inhibitors (CCND2), p-T177-CDK6:CCND3:CDK6 inhibitors (CCND3)
  p-T177-CDK6:CCND1:CDK6 inhibitors (CCND1) = complex of p-T177-CDK6:CCND1, CDK6 inhibitors (CCND1)
  p-T177-CDK6:CCND2:CDK6 inhibitors (CCND2) = complex of CDK6 inhibitors (CCND2), p-T177-CDK6:CCND2
  p-T177-CDK6:CCND3:CDK6 inhibitors (CCND3) = complex of CDK6 inhibitors (CCND3), p-T177-CDK6:CCND3
PMID: 17363486, 10973815, 26826116, 24919854, 30724426, 26606677, 25486476, 28578693, 28418845, 27496135, 34110834, 33068248, 15542782, 28607489, 29269870, 27146121
Follows, from another pathway: CDK4/6:CCND complexes are activated by T-loop phosphorylation of CDK4/6

Members (5): CCND1, CCND2, CCND3, CDK4, CDK6

Pathway: Drug-mediated inhibition of CDK4/CDK6 activity
Reactome R-SSC-9754119

Parent pathway: Cyclin D associated events in G1

PMID: 25633797, 32289274, 32346095, 29731395